One subsystem of Corynebacterium-Pseudopelargi (paromita98/RECONSTRUCTION-OF-GENOME-SCALE-METABOLIC-MODEL), a genome-scale metabolic model of Corynebacterium pseudopelargi: 7 reactions and 1 gene.

- 2-Oxoglutarate + L-Aspartate <=> L-Glutamate + Oxaloacetate in the cytosol. L-Aspartate:2-oxoglutarate aminotransferase (EC 2.6.1.1), no gene assigned.
- 2-Oxoglutarate + L-Phenylalanine <=> L-Glutamate + Phenylpyruvate in the cytosol. L-Phenylalanine:2-oxoglutarate aminotransferase (EC 2.6.1.1, 2.6.1.57, 2.6.1.27), no gene assigned.
- 2-Oxoglutarate + L-Tyrosine <=> L-Glutamate + p-hydroxyphenylpyruvate in the cytosol. L-Tyrosine:2-oxoglutarate aminotransferase (EC 2.6.1.1), no gene assigned.
- 2-Oxoglutarate + L-Cysteine <=> L-Glutamate + Mercaptopyruvate in the cytosol. L-Cysteine:2-oxoglutarate aminotransferase (EC 2.6.1.1), no gene assigned.
- 2-Oxoglutarate + L-Cysteate <=> L-Glutamate + 3-Sulfopyruvate in the cytosol. L-Cysteate:2-oxoglutarate aminotransferase (EC 2.6.1.1), no gene assigned.
- 2-Oxoglutarate + 3-Sulfinoalanine <=> L-Glutamate + 3-Sulfinopyruvate in the cytosol. 3-Sulfino-L-alanine:2-oxoglutarate aminotransferase (EC 2.6.1.1), no gene assigned.
- 2-Oxoglutarate + (2S,4R)-2-amino-4-hydroxypentanedioate <=> L-Glutamate + (2R)-2-hydroxy-4-oxopentanedioate in the cytosol. L-erythro-4-Hydroxyglutamate:2-oxoglutarate aminotransferase (EC 2.6.1.23), encoded by NZ_CP033898_1_1744136_1744903.

Subsystem: L-aspartate degradation I